Organism: Pestalotiopsis fici W106-1. Proteins placed by automatic annotation (unreviewed entries).

Sub-pathway: alpha-D-mannose 1-phosphate from D-fructose 6-phosphate
Step 1 of 2: mannose-6-phosphate isomerase (EC 5.3.1.8). Genes: PFICI_06153 (W3X7K2), PFICI_03945 (W3XIS5)
  D-mannose 6-phosphate = D-fructose 6-phosphate [RHEA:12356]
Step 2 of 2: phosphomannomutase (EC 5.4.2.8). Genes: PFICI_00012 (W3XJJ1)
  alpha-D-mannose 1-phosphate = D-mannose 6-phosphate [RHEA:11140]

Sub-pathway: GDP-alpha-D-mannose from alpha-D-mannose 1-phosphate (GTP route)
Step 1 of 1: mannose-1-phosphate guanylyltransferase (EC 2.7.7.13). Genes: PFICI_14187 (W3WND3)
  alpha-D-mannose 1-phosphate + GTP + H(+) = GDP-alpha-D-mannose + diphosphate [RHEA:15229]

Not placed at a step:
Other members. Genes: PFICI_03949 (W3XIT7)

Pathway: GDP-alpha-D-mannose biosynthesis (nucleotide-sugar biosynthesis) in Pestalotiopsis fici W106-1.
